Organism: Pseudomonas orientalis. Proteins placed by automatic annotation (unreviewed entries).

Sub-pathway: sn-glycerol 3-phosphate from glycerol
Step 1 of 1: glycerol kinase (EC 2.7.1.30). Genes: glpK (SAMN04490197_5064, A0A0R3A5G5)
  glycerol + ATP = sn-glycerol 3-phosphate + ADP + H(+) [RHEA:21644]

Pathway: glycerol degradation via glycerol kinase pathway (polyol metabolism) in Pseudomonas orientalis.
